MapMan bin: Protein homeostasis > ubiquitin-proteasome system > ubiquitin-fold protein conjugation > SUMO conjugation (sumoylation) > SUMO activating E1 heterodimer
Species: Panicum hallii
Database: MapMan bin assignment (PLAZA 5.0)
Identifier: 19.2.2.2.2
Parent bin: Protein homeostasis > ubiquitin-proteasome system > ubiquitin-fold protein conjugation > SUMO conjugation (sumoylation)
Child terms with annotated genes: Protein homeostasis > ubiquitin-proteasome system > ubiquitin-fold protein conjugation > SUMO conjugation (sumoylation) > SUMO activating E1 heterodimer > small component SAE1 (1); Protein homeostasis > ubiquitin-proteasome system > ubiquitin-fold protein conjugation > SUMO conjugation (sumoylation) > SUMO activating E1 heterodimer > large component SAE2 (1)

Protein homeostasis > ubiquitin-proteasome system > ubiquitin-fold protein conjugation > SUMO conjugation (sumoylation) > SUMO activating E1 heterodimer > small component SAE1 (1):
Pahal.8G163000

Protein homeostasis > ubiquitin-proteasome system > ubiquitin-fold protein conjugation > SUMO conjugation (sumoylation) > SUMO activating E1 heterodimer > large component SAE2 (1):
Pahal.2G430300
